One subsystem of EMBL GEMs Mycobacterium heidelbergense DSM 44471, a genome-scale metabolic model of Mycobacterium heidelbergense DSM 44471: 6 reactions and 4 genes.
The model file names no subsystems; reactions are grouped by the subsystem or pathway that their identifiers have in BiGG, VMH, KEGG or MetaCyc, so a group may be only a fragment of its pathway.

reaction | equation | compartment | EC | gene rule | PMID
4 hydroxyphenylacetate 3 monooxygenase FADH2 | FADH2 + O2 + 4-Hydroxyphenylacetate => FAD + H2O + 3-4-Dihydroxyphenylacetate | cytosol | 1.14.14.9 | - | -
3 4 dihydroxyphenylacetate 2 3 dioxygenase | O2 + 3-4-Dihydroxyphenylacetate => H+ + 2-Hydroxy-5-carboxymethylmuconate-Semialdehyde | cytosol | 1.13.11.15 | - | -
4 carboxy 2 hydroxymuconate 6 semialdehyde dehydrogenase | H2O + NAD+ + 2-Hydroxy-5-carboxymethylmuconate-Semialdehyde => 2 H+ + NADH + 5-Carboxymethyl-2-hydroxymuconate | cytosol | 1.2.1.60 | WP_083074721.1 | -
5 carboxy 2 oxohept 3 enedioate decarboxylation | H+ + 5-Carboxy-2-oxohept-3-enedioate => CO2 + 2-Hydroxyhepta-2-4-dienedioate | cytosol | - | WP_083074681.1 | -
2hh24dd hydratase | H2O + 2-Hydroxyhepta-2-4-dienedioate => 4-Hydroxy-2-ketopimelate | cytosol | - | WP_083072366.1 | -
4h2kpi Lyase | 4-Hydroxy-2-ketopimelate => Pyruvate + Succinic semialdehyde | cytosol | 4.1.2.52 | WP_083076678.1 | -

Genes: WP_083072366.1, WP_083076678.1, WP_083074721.1, WP_083074681.1

Subsystem: 4 hydroxyphenylacetate catabolism